One subsystem of AGORA2 Leminorella grimontii ATCC 33999, a genome-scale metabolic model of Leminorella grimontii ATCC 33999, version 2.01: 6 reactions and 9 genes.
Reactions are grouped by the subsystem they have in other AGORA2 strains.

1. adenosylmethionine-8-amino-7-oxononanoate transaminase, EC 2.6.1.62
   8-Amino-7-oxononanoate + S-Adenosyl-L-methionine <-> S-Adenosyl-4-methylthio-2-oxobutanoate + 7,8-Diaminononanoate  (cytoplasm)
   Genes: g.206563.CDS.2598
   MetaNetX MNXR700

2. dethiobiotin synthase, EC 6.3.3.3
   ATP + CO2 + 7,8-Diaminononanoate -> ADP + Dethiobiotin + 3 H+ + phosphate  (cytoplasm)
   Genes: g.206563.CDS.921 or g.206563.CDS.2241
   MetaNetX MNXR1455

3. Biotin synthase, EC 2.8.1.6
   S-Adenosyl-L-methionine + Dethiobiotin + Sulfur -> Biotin + 5-Deoxyadenosine + H+ + L-methionine  (cytoplasm)
   Genes: g.206563.CDS.2858
   MetaNetX MNXR81823

4. biotin-[acetyl-CoA-carboxylase] ligase, irreversible, EC 6.2.1.11, 6.3.4.9, 6.3.4.10, 6.3.4.11, 6.3.4.15
   Biotinyl-5-AMP + Diphosphate -> ATP + Biotin + H+  (cytoplasm)
   Genes: g.206563.CDS.3717
   MetaNetX MNXR934

5. biotin-carboxyl-carrier-protein:carbon-dioxide ligase (ADP-forming)
   Holocarboxylase (biotin covalent bound to Lys residue of apoC) + ATP + Bicarbonate -> ADP + Carboxybiotin-carboxyl-carrier protein + H+ + phosphate  (cytoplasm)
   Genes: g.206563.CDS.2222 and g.206563.CDS.3717 and g.206563.CDS.2092 and g.206563.CDS.3717

6. Biotinidase (Biotin), EC 3.5.1.12
   Biocytin + H2O -> Biotin + L-lysine  (cytoplasm)
   Genes: g.206563.CDS.3281 or g.206563.CDS.1819
   MetaNetX MNXR96331

Subsystem: Biotin metabolism